Organism: Zobellia galactanivorans DsiJT, genome GCF_000973105.1 (Bacteroidota); 5 of 12 orthologous groups of one pathway present.

- RlmF, 23S rRNA A1618 N6-methylase RlmF (COG3129; EC 2.1.1.181): ZOBGAL_RS21770 (WP_013995951.1, 218 aa), ZOBGAL_RS23985 (WP_013995952.1, 127 aa)
- RlmH, 23S rRNA pseudoU1915 N3-methylase RlmH (COG1576; EC 2.1.1.177): ZOBGAL_RS00160 (WP_013991419.1, 157 aa)
- RlmL, 23S rRNA G2445 N2-methylase RlmL (COG0116; EC 2.1.1.173): ZOBGAL_RS14765 (WP_046287519.1, 390 aa)
- RlmN, 23S rRNA A2503 and tRNA A37 adenine C2-methylase RlmN (COG0820; EC 2.1.1.192): ZOBGAL_RS03855 (WP_013992194.1, 346 aa)
- RluA, 23S rRNA- or tRNA-specific pseudouridine synthase RluA (COG0564; EC 5.4.99.28;EC 5.4.99.29): ZOBGAL_RS03180 (WP_013992059.1, 342 aa), ZOBGAL_RS15670 (WP_013994655.1, 222 aa), ZOBGAL_RS17195 (WP_013994987.1, 270 aa), ZOBGAL_RS22175 (WP_013996040.1, 232 aa)
Not found in this genome: RlmE (COG0293), RlmJ (COG2961), RlmK (COG1092), RlmM (COG2933), RlhA (COG0826), MrnC (COG1939), YhaM (COG3481)

Pathway or system: 23S rRNA modification.
